Lipoic acid metabolism in Marinomonas sp. (strain MWYL1)
Subsystem of Path2Models BMID000000141885, a genome-scale metabolic model of Marinomonas sp. (strain MWYL1). It holds 6 reactions and 4 genes.
The model assigns no subsystems; reactions are grouped by the KEGG pathway of their KEGG reaction, so a group may be only a fragment of its pathway. Arrows are two-way because the pipeline did not curate directions.

1. R07771 (MNXR60509_i), EC 2.7.7.63
   AMP + a [lipoyl-carrier protein] N6-lipoyl-L-lysine <=> lipoyl-AMP(1-) + apoprotein  (intracellular)
   Genes: Mmwyl1_4028

2. ATP:lipoate adenylyltransferase (MNXR8719_i), EC 2.7.7.63
   H(+) + lipoate + ATP <=> diphosphate(3-) + lipoyl-AMP(1-)  (intracellular)
   Genes: Mmwyl1_4028 or MetaCyc_GHKD_4125_MONOMER

3. lipoyl-[acp]:protein N6-lipoyltransferase (MNXR60508_i), EC 2.3.1.181
   holo-[acyl-carrier protein] + a [lipoyl-carrier protein] N6-lipoyl-L-lysine <=> Lipoyl-[acp] + apoprotein  (intracellular)
   Genes: Mmwyl1_2842

4. octanoyl-[acp]:sulfur sulfurtransferase (MNXR60507_i), EC 2.8.1.8
   2 5'-deoxyadenosine + 2 L-methionine zwitterion + Lipoyl-[acp] <=> 2 S-adenosyl-L-methionine + 2 a sulfur acceptor + octanoyl-[acyl-carrier protein]  (intracellular)
   Genes: Mmwyl1_2841

5. protein N6-(octanoyl)lysine:sulfur sulfurtransferase (MNXR60506_i), EC 2.8.1.8
   2 5'-deoxyadenosine + 2 L-methionine zwitterion + a [lipoyl-carrier protein] N6-lipoyl-L-lysine <=> 2 S-adenosyl-L-methionine + Protein N6-(octanoyl)lysine + 2 a sulfur acceptor  (intracellular)
   Genes: Mmwyl1_2841

6. octanoyl-[acp]:protein N6-octanoyltransferase (MNXR48828_i), EC 2.3.1.181
   apoprotein + octanoyl-[acyl-carrier protein] <=> Protein N6-(octanoyl)lysine + holo-[acyl-carrier protein]  (intracellular)
   Genes: Mmwyl1_2842

Genes: Mmwyl1_2841, Mmwyl1_2842, Mmwyl1_4028, MetaCyc_GHKD_4125_MONOMER